# Autophagy - animal - Bombus pascuorum (common carder bee)
KEGG pathway bpas04140
Organism: Bombus pascuorum (common carder bee) (Eukaryotes > Animals > Insects > Hymenoptera)
Derived from the reference map by orthology, which does not show that the pathway is active here.
Class: Cellular Processes > Transport and catabolism

Autophagy (or macroautophagy) is a cellular catabolic pathway involving in protein degradation, organelle turnover, and non-selective breakdown of cytoplasmic components, which is evolutionarily conserved among eukaryotes and exquisitely regulated. This progress initiates with production of the autophagosome, a double-membrane intracellular structure of reticular origin that engulfs cytoplasmic contents and ultimately fuses with lysosomes for cargo degradation. Autophagy is regulated in response to extra- or intracellular stress and signals such as starvation, growth factor deprivation and ER stress. Constitutive level of autophagy plays an important role in cellular homeostasis and maintains quality control of essential cellular components.

Interactions and regulation (reference wiring, genes placed by orthology):
* Key: -> activation, -| inhibition, => induced expression, =| repressed expression, --- binding, -+- dissociation, ..> indirect effect, -/- lost interaction, ... state change.
* 132913584 [INS] -> chico
* 132913584 [INS] -> Ras85D/Ras64B/132911523 [MRAS] (indirect effect)
* chico -> Pi3K92E/Pi3K21B
* Pi3K92E/Pi3K21B -> Phosphatidylinositol-3,4,5-trisphosphate (phosphorylation)
* Phosphatidylinositol-3,4,5-trisphosphate -> Pdk1
* Pdk1 -> Akt (phosphorylation)
* Akt -| the complex of gig + Tsc1 (phosphorylation)
* the complex of gig + Tsc1 -| Rheb
* Rheb -> the complex of raptor + Tor + PRAS40 + Lst8
* the complex of raptor + Tor + PRAS40 + Lst8 -> Tap42; 132905016 [RPS6KB]/132916662 [RPS6KB]
* the complex of raptor + Tor + PRAS40 + Lst8 -| Atg1; Atg13 (phosphorylation)
* 132905016 [RPS6KB]/132916662 [RPS6KB] -| chico (indirect effect)
* Tap42 -> mts
* mts -| Atg1 (dephosphorylation)
* Atg1 -> Atg2; Atg17; Atg13; Atg6 (phosphorylation)
* Atg1 -> Atg14
* Atg1 --- Atg101
* Atg13 -> Atg9; Atg14; 132911692 [VMP1]
* Atg13 --- Atg17; Atg101
* Atg17 -> Atg16
* 132911692 [VMP1] -> Atg6
* Atg6 -> 132912118 [NRBF2]; Pi3K59F
* 132912118 [NRBF2] -> Pi3K59F
* Pi3K59F -> 1-Phosphatidyl-D-myo-inositol (phosphorylation)
* Atg14 -> 132912118 [NRBF2]
* Atg14 --- Atg6
* Atg2 --- Atg18a/132916421 [WDR45]
* Atg18a/132916421 [WDR45] -> Atg16
* Ras85D/Ras64B/132911523 [MRAS] -> Pdk1 (indirect effect)
* Pten -| Phosphatidylinositol-3,4,5-trisphosphate (dephosphorylation)
* Dsor1 -> rl (phosphorylation)
* rl -> the complex of gig + Tsc1 (phosphorylation)
* Rab8/Rab39 --- GDP
* Rab8/Rab39 --- GTP
* Rab8/Rab39 -> ref(2)P
* sima -> BNIP3 (indirect effect)
* BNIP3 -| Rheb; 132906673 [BCL2L1]
* 132906673 [BCL2L1] -| Atg6
* the complex of RagA-B + RagC-D -> the complex of raptor + Tor + PRAS40 + Lst8
* Lst8 --- Tor
* Lkb1 -> AMPKalpha (phosphorylation)
* AMPKalpha -> the complex of gig + Tsc1 (phosphorylation)
* AMPKalpha -| raptor (phosphorylation)
* raptor --- Tor
* 132913876 [CAMKK2] -> AMPKalpha (phosphorylation)
* 132912614 [MAP3K7] -> AMPKalpha (phosphorylation)
* Pka-C1/132910278 [PKA] -| AMPKalpha; Atg1; Atg13; Atg8a/132908123 [MAP1LC] (phosphorylation)
* Pka-C1/132910278 [PKA] -> PRAS40 (phosphorylation)
* PRAS40 -| Tor; raptor
* Itpr -| Atg6
* 132909841 [TRAF6] -> Atg1 (ubiquitination)
* TP53INP -> 132911692 [VMP1]; Atg8a/132908123 [MAP1LC]
* Syx17 -> Atg14
* 132914918 [SUPT20H] -> Atg9
* EndoB -> Uvrag; Atg9
* Uvrag -| Atg14 (indirect effect)
* Uvrag -> Rubicon; Atg6
* Rubicon -| Pi3K59F (indirect effect)
* Ire1 -> bsk (indirect effect)
* bsk -| 132906673 [BCL2L1] (phosphorylation)
* PEK -> eIF2alpha (phosphorylation)
* Gcn2 -> eIF2alpha (phosphorylation)
* 132909780 [DAPK] -> Atg6 (phosphorylation)
* 132905298 [HMGB1] -> Atg6
* Vps15 -> Pi3K59F
* 132914622 [MTMR3_4] -| 1-Phosphatidyl-1D-myo-inositol 3-phosphate (dephosphorylation)
* 1-Phosphatidyl-1D-myo-inositol 3-phosphate -> Atg18a/132916421 [WDR45]; 132907487 [ZFYVE1]
* EDTP -| 1-Phosphatidyl-1D-myo-inositol 3-phosphate (dephosphorylation)
* Atg7 -> Atg12; Atg8a/132908123 [MAP1LC]
* Atg12 --- Atg5
* Atg10 -> Atg12
* Atg16 --- the complex of Atg5 + Atg12
* the complex of Atg12 + Atg5 + Atg16 -> Atg3
* the complex of Atg12 + Atg5 + Atg16 -> Atg8a/132908123 [MAP1LC] (indirect effect)
* Atg3 -> Atg8a/132908123 [MAP1LC]
* Phosphatidylethanolamine --- Atg8a/132908123 [MAP1LC]
* Atg8a/132908123 [MAP1LC] --- ref(2)P/bchs
* ref(2)P/bchs --- RpL40 group (RpL40, RpS27A, Ubi-p63E, 132910748 [UBB_C])
* Syx17 --- Snap29
* Ykt6 --- Snap29
* Snap29 --- Syx7
* Atg8a/132908123 [MAP1LC] --- Epg5; Plekhm1; Vps11 group (Vps11, Vps16A, dor, car, Vps39, lt); Bruce; Grasp65
* Epg5 --- Rab7
* Grasp65 --- Lamp1
* Vps11 group --- Rab7
* Plekhm1 --- Rab7

Genes:
* Pi3K59F (132915638): phosphatidylinositol 3-kinase catalytic subunit type 3 isoform X1 [K00914; EC 2.7.1.137]
* Pi3K92E (132907559): phosphatidylinositol 4,5-bisphosphate 3-kinase catalytic subunit delta isoform [K00922; EC 2.7.1.153]
* Pten (132905509): phosphatidylinositol 3,4,5-trisphosphate 3-phosphatase and dual-specificity protein phosphatase PTEN isoform X1 [K01110; EC 3.1.3.16, 3.1.3.48, 3.1.3.67]
* CtsL1 (132915544): cathepsin L [K01365; EC 3.4.22.15]
* cathD (132914826): lysosomal aspartic protease [K01379; EC 3.4.23.5]
* Pi3K21B (132910786): uncharacterized protein LOC132910786 isoform X1 [K02649]
* RpL40 (132910210): ubiquitin-large subunit ribosomal protein L40e [K02927]
* RpS27A (132913333): ubiquitin-small subunit ribosomal protein S27Ae [K02977]
* 132909841: TNF receptor-associated factor 6-like [K03175; EC 2.3.2.27]
* eIF2alpha (132914117): translation initiation factor 2 subunit 1 [K03237]
* Pka-C1 (132908422): cAMP-dependent protein kinase catalytic subunit 1 [K04345; EC 2.7.11.11]
* 132910278: cAMP-dependent protein kinase catalytic subunit 1-like [K04345; EC 2.7.11.11]
* Dsor1 (132906665): dual specificity mitogen-activated protein kinase kinase dSOR1 [K04368; EC 2.7.12.2]
* rl (132905579): mitogen-activated protein kinase 1 [K04371; EC 2.7.11.24]
* mts (132909564): serine/threonine-protein phosphatase 2A catalytic subunit alpha isoform [K04382; EC 3.1.3.16]
* 132912614: mitogen-activated protein kinase kinase kinase 7-like [K04427; EC 2.7.11.25]
* bsk (132905511): stress-activated protein kinase JNK isoform X1 [K04440; EC 2.7.11.24]
* Akt (132907424): RAC serine/threonine-protein kinase [K04456; EC 2.7.11.1]
* 132913584: LIRP-like [K04526]
* 132906673: uncharacterized protein LOC132906673 [K04570]
* 132905016: ribosomal protein S6 kinase beta-1-like [K04688; EC 2.7.11.1]
* 132916662: ribosomal protein S6 kinase beta-1-like [K04688; EC 2.7.11.1]
* Itpr (132907653): inositol 1,4,5-trisphosphate receptor isoform X1 [K04958]
* IKKepsilon (132916329): inhibitor of nuclear factor kappa-B kinase subunit epsilon isoform X1 [K05410; EC 2.7.11.10]
* Pdk1 (132916389): 3-phosphoinositide-dependent protein kinase 1 isoform X1 [K06276; EC 2.7.11.1]
* Lamp1 (132907533): lysosomal-associated membrane protein 1/2 [K06528]
* AMPKalpha (132913543): 5'-AMP-activated protein kinase catalytic subunit alpha-2 [K07198; EC 2.7.11.31]
* Tor (132907176): serine/threonine-protein kinase mTOR [K07203; EC 2.7.11.1]
* raptor (132907376): regulatory associated protein of mTOR [K07204]
* Tsc1 (132916601): tuberous sclerosis 1 [K07206]
* gig (132906795): tuberous sclerosis 2 [K07207]
* Rheb (132910583): Ras homolog enriched in brain [K07208]
* Lkb1 (132913309): serine/threonine-protein kinase STK11-like isoform X1 [K07298; EC 2.7.11.1]
* 132913876: uncharacterized protein LOC132913876 isoform X1 [K07359; EC 2.7.11.17]
* Ras85D (132908051): ras-like protein 1 [K07827]
* Ras64B (132914927): Ras-related protein R-Ras2 [K07830]
* 132911523: Ras-related protein M-Ras [K07831]
* Rab1 (132912554): Ras-related protein Rab-1A [K07874]
* Rab7 (132906175): ras-related protein Rab-7a [K07897; EC 3.6.5.2]
* Rab8 (132914542): ras-related protein Rab-8A-like [K07901]
* Rab39 (132911036): Ras-related protein Rab-39B [K07925]
* Lst8 (132912982): target of rapamycin complex subunit LST8 [K08266]
* sima (132912763): protein similar isoform X1 [K08268]
* Atg1 (132904868): serine/threonine-protein kinase unc-51 isoform X1 [K08269; EC 2.7.11.1]
* Atg13 (132906706): autophagy-related protein 13 [K08331]
* Vps15 (132910459): phosphoinositide 3-kinase regulatory subunit 4 isoform X1 [K08333; EC 2.7.11.1]
* Atg6 (132912960): beclin [K08334]
* Atg12 (132913484): autophagy protein 12-like [K08336]
* Atg7 (132914399): ubiquitin-like modifier-activating enzyme ATG7 [K08337]
* Atg5 (132905261): autophagy-related protein 5 [K08339]
* Atg8a (132913742): gamma-aminobutyric acid receptor-associated protein [K08341]
* Atg3 (132910839): ubiquitin-like-conjugating enzyme ATG3 [K08343]
* Syx7 (132916585): syntaxin 7 [K08488]
* Syx17 (132904559): syntaxin 17 [K08491]
* Snap29 (132907031): synaptosomal-associated protein 29 [K08509]
* Ykt6 (132914486): synaptobrevin homolog YKT6 [K08516]
* Ubi-p63E (132906144): polyubiquitin-A [K08770]
* 132910748: polyubiquitin [K08770]
* 132909780: death-associated protein kinase 1-like isoform X1 [K08803; EC 2.7.11.1]
* Ire1 (132913422): serine/threonine-protein kinase/endoribonuclease IRE1 isoform X1 [K08852; EC 2.7.11.1, 3.1.26.-]
* PEK (132916831): eukaryotic translation initiation factor 2-alpha kinase [K08860; EC 2.7.11.1]
* 132908123: microtubule-associated protein 1 light chain [K10435]
* Bruce (132912758): baculoviral IAP repeat-containing protein 6 isoform X1 [K10586; EC 2.3.2.23]
* 132905298: high mobility group protein DSP1-like [K10802]
* EndoB (132913698): endophilin-B1 [K11248]
* ref(2)P (132908382): sequestosome 1 [K14381]
* BNIP3 (132912218): BCL2/adenovirus E1B 19 kDa protein-interacting protein 3 [K15464]
* chico (132911059): insulin receptor substrate 1-B isoform X1 [K16172]
* PRAS40 (132911960): proline-rich AKT1 substrate 1 [K16184]
* RagA-B (132908967): Ras-related GTP-binding protein A/B [K16185]
* RagC-D (132908959): Ras-related GTP-binding protein C/D [K16186]
* Gcn2 (132907351): eIF-2-alpha kinase GCN2 [K16196; EC 2.7.11.1]
* Atg17 (132906912): RB1-inducible coiled-coil protein 1 [K17589]
* 132907487: zinc finger FYVE domain-containing protein 1 [K17603]
* Tap42 (132908889): immunoglobulin-binding protein 1 [K17606]
* Atg10 (132906880): ubiquitin-like-conjugating enzyme ATG10 [K17888]
* Atg14 (132912409): beclin 1-associated autophagy-related key regulator [K17889]
* Atg16 (132905981): autophagy-related protein 16-1 [K17890]
* Atg2 (132912896): autophagy-related protein 2 [K17906]
* Atg9 (132914895): autophagy-related protein 9 [K17907]
* Atg18a (132907014): autophagy-related protein 18 [K17908]
* 132914622: myotubularin-related protein 3 isoform X1 [K18082; EC 3.1.3.48, 3.1.3.64, 3.1.3.95]
* EDTP (132914206): myotubularin-related protein 14 [K18086; EC 3.1.3.64, 3.1.3.95]
* Rubicon (132906924): run domain Beclin-1 interacting and cysteine-rich containing protein [K19330]
* Atg101 (132905849): autophagy-related protein 101 [K19730]
* Vps11 (132913568): vacuolar protein sorting-associated protein 11 homolog [K20179]
* Vps16A (132909944): vacuolar protein sorting-associated protein 16 homolog isoform X1 [K20180]
* dor (132913606): vacuolar protein sorting-associated protein 18 homolog isoform X1 [K20181]
* car (132905974): vacuolar protein sorting-associated protein 33A isoform X1 [K20182]
* Vps39 (132906434): vam6/Vps39-like protein [K20183]
* lt (132913387): vacuolar protein sorting-associated protein 41 homolog isoform X1 [K20184]
* 132914918: transcription factor SPT20 homolog isoform X1 [K21245]
* 132912118: nuclear receptor-binding factor 2 [K21246]
* TP53INP (132914586): tumor protein p53-inducible nuclear protein 2 [K21247]
* 132911692: vacuole membrane protein 1 [K21248]
* Uvrag (132908181): UV radiation resistance-associated gene protein [K21249]
* bchs (132904921): WD repeat and FYVE domain-containing protein 3 [K22262]
* 132916421: WD repeat domain phosphoinositide-interacting protein 4-like [K22991]
* Plekhm1 (132908310): pleckstrin homology domain-containing family M member 1 [K23282]
* Epg5 (132905886): ectopic P granules protein 5 [K23883]
* Grasp65 (132916879): Golgi reassembly-stacking protein [K26797]
